CTP biosynthesis via salvage pathway in Duganella flavida

Class: Pyrimidine metabolism. Proteins placed by automatic annotation (unreviewed entries).

Sub-pathway: CTP from cytidine
Step 1 of 3: uridine/cytidine kinase (EC 2.7.1.48). Genes: udk (GTP46_19535, A0A6L8KG97)
  cytidine + ATP = CMP + ADP + H(+) [RHEA:24674]
  uridine + ATP = UMP + ADP + H(+) [RHEA:16825]
